D-galactonate degradation in Rugamonas rivuli

Class: Carbohydrate acid metabolism. Proteins placed by automatic annotation (unreviewed entries).

Sub-pathway: D-glyceraldehyde 3-phosphate and pyruvate from D-galactonate
Step 1 of 3: galactonate dehydratase (EC 4.2.1.6). Genes: dgoD (GEV01_16080, A0A843S9Z3)
  D-galactonate = 2-dehydro-3-deoxy-D-galactonate + H2O [RHEA:18649]
